XMP biosynthesis via salvage pathway in Clostridium niameyense

Class: Purine metabolism. Proteins placed by automatic annotation (unreviewed entries).

Sub-pathway: XMP from xanthine
Step 1 of 1: xanthine phosphoribosyltransferase (EC 2.4.2.22). Genes: xpt (FDF74_07875, A0A6M0RA93)
  XMP + diphosphate = xanthine + 5-phospho-alpha-D-ribose 1-diphosphate [RHEA:10800]
